Organism: Methylobacterium oryzae CBMB20. Proteins placed by automatic annotation (unreviewed entries).

Sub-pathway: 1-deoxy-D-xylulose 5-phosphate from D-glyceraldehyde 3-phosphate and pyruvate
Step 1 of 1: 1-deoxy-D-xylulose-5-phosphate synthase (EC 2.2.1.7). Genes: dxs (MOC_4561, A0A089NWL3)
  D-glyceraldehyde 3-phosphate + pyruvate + H(+) = 1-deoxy-D-xylulose 5-phosphate + CO2 [RHEA:12605]

Pathway: 1-deoxy-D-xylulose 5-phosphate biosynthesis (metabolic intermediate biosynthesis) in Methylobacterium oryzae CBMB20.
